Murein Recycling in Nocardiopsis xinjiangensis YIM 90004
Subsystem of EMBL GEMs Nocardiopsis xinjiangensis YIM 90004, a genome-scale metabolic model of Nocardiopsis xinjiangensis YIM 90004. It holds 17 reactions and 9 genes.
The model file names no subsystems; reactions are grouped by the subsystem or pathway that their identifiers have in BiGG, VMH, KEGG or MetaCyc, so a group may be only a fragment of its pathway.

- H2O + Two disacharide linked murein units, pentapeptide crosslinked tetrapeptide (A2pm->D-ala) (middle of chain) => Two linked disacharide pentapeptide and tetrapeptide murein units (uncrosslinked, middle of chain) in the periplasm. Murein D,D-endopeptidase (murein5px4p) (periplasm), encoded by WP_026126505.1.
- H2O + Three disacharide linked murein units (tetrapeptide crosslinked tetrapeptide (A2pm->D-ala) & tetrapeptide corsslinked tetrapeptide (A2pm->D-ala)) (middle of chain) => Three disacharide linked murein units (tetrapeptide crosslinked tetrapeptide (A2pm->D-ala), one uncrosslinked tetrapaptide) (middle of chain) in the periplasm. Murein D,D-endopeptidase (murein4px4px4p) (periplasm), encoded by WP_026126505.1.
- Three disacharide linked murein units (tetrapeptide crosslinked tetrapeptide (A2pm->D-ala), one uncrosslinked tetrapaptide) (middle of chain) => N-Acetyl-D-glucosamine(anhydrous)N-Acetylmuramyl-tetrapeptide + Two disacharide linked murein units, tetrapeptide corsslinked tetrapeptide (A2pm->D-ala) (middle of chain) in the periplasm. Murein lytic transglycosylase (murein4px4p4p) (periplasm), encoded by WP_017607240.1.
- N-Acetyl-D-glucosamine(anhydrous)N-Acetylmuramyl-tetrapeptide [periplasm] + H+ [periplasm] => N-Acetyl-D-glucosamine(anhydrous)N-Acetylmuramyl-tetrapeptide [cytosol] + H+ [cytosol]. GlcNAc-anhMurNAc tetrapeptide transport in via proton symport (periplasm), no gene assigned.
- N-Acetyl-D-glucosamine(anhydrous)N-Acetylmuramyl-tetrapeptide + H2O => L-alanine-D-glutamate-meso-2,6-diaminoheptanedioate-D-alanine + N-Acetyl-D-glucosamine(anhydrous)N-Acetylmuramic acid in the cytosol. N-Acetyl-D-glucosamine(anhydrous)N-Acetylmuramyl-tetrapeptide amidase, encoded by WP_017609351.1.
- L-alanine-D-glutamate-meso-2,6-diaminoheptanedioate-D-alanine + H2O => L-alanine-D-glutamate-meso-2,6-diaminoheptanedioate + D-Alanine in the cytosol. Tetrapeptide L,D-carboxypeptidase, encoded by WP_017609790.1.
- L-alanine-D-glutamate-meso-2,6-diaminoheptanedioate + ATP + UDP-N-acetylmuramate => ADP + H+ + Phosphate + UDP-N-acetylmuramoyl-L-alanyl-D-gamma-glutamyl-meso-2,6-diaminopimelate in the cytosol. UDP-N-acetylmuramate:L-alanyl-gamma-D-glutamyl-meso-diaminopimelate ligase, no gene assigned.
- N-Acetyl-D-glucosamine(anhydrous)N-Acetylmuramic acid + H2O => N-Acetyl-D-glucosamine + 1,6-anhydrous-N-Acetylmuramate in the cytosol. N-Acetyl-D-glucosamine(anhydrous)N-Acetylmuramyl beta -1,4-N-acetylglucosaminidase, no gene assigned.
- N-Acetyl-D-glucosamine + ATP => N-Acetyl-D-glucosamine 6-phosphate + ADP + H+ in the cytosol. N-acetylglucosamine kinase (EC 2.7.1.59), no gene assigned.
- 1,6-anhydrous-N-Acetylmuramate + ATP + H2O => N-acetylmuramate 6-phosphate + ADP + H+ in the cytosol. 1,6-anhydrous-N-Acetylmuramate kinase, encoded by WP_026126773.1.
- N-Acetyl-D-glucosamine(anhydrous)N-Acetylmuramyl-tetrapeptide + H2O => D-Alanine + N-Acetyl-D-glucosamine(anhydrous)N-Acetylmuramyl-tripeptide in the cytosol. N-Acetyl-D-glucosamine(anhydrous)N-Acetylmuramyl-tetrapeptide L,D-carboxypeptidase, encoded by WP_017609790.1.
- N-Acetyl-D-glucosamine(anhydrous)N-Acetylmuramyl-tripeptide + H2O => L-alanine-D-glutamate-meso-2,6-diaminoheptanedioate + N-Acetyl-D-glucosamine(anhydrous)N-Acetylmuramic acid in the cytosol. N-Acetyl-D-glucosamine(anhydrous)N-Acetylmuramyl-tripeptide amidase, encoded by WP_017609351.1.
- H2O + Two disacharide linked murein units, tetrapeptide corsslinked tetrapeptide (A2pm->D-ala) (middle of chain) => Two linked disacharide tetrapeptide murein units (uncrosslinked, middle of chain) in the periplasm. Murein D,D-endopeptidase (murein4px4p) (periplasm), encoded by WP_026126505.1.
- Two linked disacharide tetrapeptide murein units (uncrosslinked, middle of chain) => 2 N-Acetyl-D-glucosamine(anhydrous)N-Acetylmuramyl-tetrapeptide in the periplasm. Murein lytic transglycosylase (murein4p4p) (periplasm), encoded by WP_017607240.1.
- H2O + Two disacharide linked murein units, pentapeptide corsslinked tripeptide (A2pm->A2pm) (middle of chain) => Two linked disacharide pentapeptide and tripeptide murein units (uncrosslinked, middle of chain) in the periplasm. Murein L,D-endopeptidase (murein5px3p) (periplasm), encoded by WP_017610272.1 or WP_017610789.1 or WP_017610792.1 or WP_033353715.1.
- Two linked disacharide tetrapeptide and tripeptide murein units (uncrosslinked, middle of chain) => N-Acetyl-D-glucosamine(anhydrous)N-Acetylmuramyl-tripeptide + N-Acetyl-D-glucosamine(anhydrous)N-Acetylmuramyl-tetrapeptide in the periplasm. Murein lytic transglycosylase (murein4p3p) (periplasm), encoded by WP_017607240.1.
- N-Acetyl-D-glucosamine(anhydrous)N-Acetylmuramyl-tripeptide [periplasm] + H+ [periplasm] => N-Acetyl-D-glucosamine(anhydrous)N-Acetylmuramyl-tripeptide [cytosol] + H+ [cytosol]. GlcNAc-anhMurNAc tripeptide transport in via proton symport (periplasm), no gene assigned.

Genes: WP_017609790.1, WP_017609351.1, WP_026126773.1, WP_026126505.1, WP_017610272.1, WP_017610789.1, WP_017610792.1, WP_033353715.1, WP_017607240.1